# Chromatin organisation > histone modifications > histone lysine methylation/demethylation > AOD group histone demethylase activities > LDL/KDM1 lysine-specific demethylase

Organism: Galdieria sulphuraria
Source: MapMan bin assignment (Mercator4 X4, Ensembl Plants 39)

Genes assigned to this bin (1):
- Gasu_11320 (amine oxidase)

Identifier: 12.3.3.8.1
Parent bin: Chromatin organisation > histone modifications > histone lysine methylation/demethylation > AOD group histone demethylase activities
